Starch and sucrose metabolism - Burkholderia stagnalis
KEGG pathway bstg00500
Organism: Burkholderia stagnalis (Prokaryotes > Bacteria > Betaproteobacteria > Burkholderia)
Derived from the reference map by orthology, which does not show that the pathway is active here.
Class: Metabolism > Carbohydrate metabolism

Reactions:
- D-Glucose 1-phosphate => UDP-glucose. UTP + D-Glucose 1-phosphate <=> Diphosphate + UDP-glucose (R00289, EC 2.7.7.9). Catalysed by UTP--glucose-1-phosphate uridylyltransferase: WT74_07265, WT74_24315.
- D-Glucose 1-phosphate <=> D-Glucose 6-phosphate (R08639, EC 5.4.2.2). Catalysed by phosphomannomutase / phosphoglucomutase: WT74_04395.
- D-Glucose => D-Glucose 6-phosphate. ATP + D-Glucose <=> ADP + D-Glucose 6-phosphate (R00299, EC 2.7.1.2). Catalysed by glucokinase: WT74_04680, WT74_21990.
- D-Glucose 6-phosphate <=> D-Fructose 6-phosphate (R00771, EC 5.3.1.9). Catalysed by glucose-6-phosphate isomerase: WT74_07795, WT74_10015.
- UDP-glucose + D-Glucose 6-phosphate => alpha,alpha'-Trehalose 6-phosphate. UDP-glucose + alpha-D-Glucose 6-phosphate <=> UDP + alpha,alpha'-Trehalose 6-phosphate (R02737, EC 2.4.1.15). Catalysed by trehalose 6-phosphate synthase: WT74_05815, WT74_12785, WT74_26490.
- alpha,alpha'-Trehalose 6-phosphate => alpha,alpha-Trehalose. alpha,alpha'-Trehalose 6-phosphate + H2O <=> alpha,alpha-Trehalose + Orthophosphate (R02778, EC 3.1.3.12). Catalysed by trehalose 6-phosphate phosphatase: WT74_05810.
- Cellobiose => D-Glucose. Cellobiose + H2O <=> 2 D-Glucose (R00306, EC 3.2.1.21). Catalysed by beta-glucosidase: WT74_25395.
- Cellodextrin => Cellobiose + D-Glucose. Cellodextrin + (n-2) H2O <=> (n-2) D-Glucose + Cellobiose (R02887, EC 3.2.1.21). Catalysed by beta-glucosidase: WT74_25395.
- D-Fructose => D-Fructose 6-phosphate. ATP + D-Fructose <=> ADP + D-Fructose 6-phosphate (R00760, EC 2.7.1.4). Catalysed by fructokinase: WT74_07790, WT74_15695.
- Sucrose => Sucrose 6-phosphate. Sucrose + Protein N(pi)-phospho-L-histidine <=> Sucrose 6-phosphate + Protein histidine (R00811, EC 2.7.1.211). Catalysed by sucrose PTS system EIIBCA or EIIBC component: WT74_28875.
- Sucrose => Levan + D-Glucose. D-Glucose + Levan <=> Sucrose + Levan (R05140, EC 2.4.1.10). Catalysed by levansucrase: WT74_25820.
- UDP-glucose => Cellulose. UDP-glucose + Cellulose <=> UDP + Cellulose (R02889, EC 2.4.1.12). Catalysed by cellulose synthase (UDP-forming): WT74_07055.
- beta-D-Glucoside => D-Glucose. beta-D-Glucoside + H2O <=> D-Glucose + ROH (R03527, EC 3.2.1.21). Catalysed by beta-glucosidase: WT74_25395.
